Coenzyme A biosynthesis in Psychroflexus gondwanensis ACAM 44

Class: Cofactor biosynthesis. Proteins placed by automatic annotation (unreviewed entries).

Sub-pathway: CoA from (R)-pantothenate
Step 1 of 5: pantothenate kinase (EC 2.7.1.33). Genes: coaX (pgond44_13017, N1WM99)
  (R)-pantothenate + ATP = (R)-4'-phosphopantothenate + ADP + H(+) [RHEA:16373]
Step 3 of 5: phosphopantothenoylcysteine decarboxylase (EC 4.1.1.36); phosphopantothenate--cysteine ligase (CTP) (EC 6.3.2.5). Genes: coaBC (pgond44_04870, N1WXB9)
  N-[(R)-4-phosphopantothenoyl]-L-cysteine + H(+) = (R)-4'-phosphopantetheine + CO2 [RHEA:16793]
  (R)-4'-phosphopantothenate + L-cysteine + CTP = N-[(R)-4-phosphopantothenoyl]-L-cysteine + CMP + diphosphate + H(+) [RHEA:19397]
Step 4 of 5: pantetheine-phosphate adenylyltransferase (EC 2.7.7.3). Genes: coaD (pgond44_03598, N1WPQ9)
  (R)-4'-phosphopantetheine + ATP + H(+) = 3'-dephospho-CoA + diphosphate [RHEA:19801]
Step 5 of 5: dephospho-CoA kinase (EC 2.7.1.24). Genes: coaE (pgond44_04835, N1WNH1)
  3'-dephospho-CoA + ATP = ADP + CoA + H(+) [RHEA:18245]
